One subsystem of EMBL GEMs Alloscardovia criceti DSM 17774, a genome-scale metabolic model of Alloscardovia criceti DSM 17774: 9 reactions and 8 genes.
The model file names no subsystems; reactions are grouped by the subsystem or pathway that their identifiers have in BiGG, VMH, KEGG or MetaCyc, so a group may be only a fragment of its pathway.

1. Acetate kinase, EC 2.7.2.15
   Acetate + ATP <-> Acetyl phosphate + ADP  (cytosol)
   Genes: WP_018143134.1 or WP_018143578.1

2. Phosphotransacetylase, EC 2.3.1.8
   Acetyl-CoA + Phosphate <-> Acetyl phosphate + CoA  (cytosol)
   Genes: WP_018143579.1

3. Aldose reductase (acetol)
   Acetol + H+ + NADPH -> (S)-Propane-1,2-diol + NADP+  (cytosol)

4. Pyruvate formate lyase, EC 2.3.1.54
   CoA + Pyruvate -> Acetyl-CoA + Formate  (cytosol)
   Genes: WP_018143629.1 or (WP_018143629.1 and WP_018143630.1)

5. Acetaldehyde dehydrogenase (acetylating), EC 1.2.1.10
   Acetaldehyde + CoA + NAD+ <-> Acetyl-CoA + H+ + NADH  (cytosol)
   Genes: WP_051067196.1

6. Acetaldehyde dehydrogenase
   Acetyl-CoA + 2 H+ + 2 NADH -> CoA + Ethanol + 2 NAD+  (cytosol)
   Genes: WP_051067196.1

7. Alcohol dehydrogenase (ethanol), EC 1.1.1.71
   Ethanol + NAD+ <-> Acetaldehyde + H+ + NADH  (cytosol)
   Genes: WP_018142620.1 or WP_051067196.1

8. Alcohol dehydrogenase  reverse rxn  acetaldehyde   ethanol, EC 1.1.1.71
   Acetaldehyde + H+ + NADH -> Ethanol + NAD+  (cytosol)
   Genes: WP_018142620.1

9. Pyruvate Oxidase (2)
   H+ + H2O + 1.5 O2 + Phosphate + Pyruvate -> Acetyl phosphate + CO2 + 2 Hydrogen peroxide  (cytosol)
   Genes: WP_018142782.1

Subsystem: Pyruvate metabolism